Phospholipid biosynthesis in Halarchaeum sp. CBA1220

Genome GCF_003721175.2 (Euryarchaeota); 5 of 8 orthologous groups present.

- CdsA, CDP-diglyceride synthetase (COG0575; EC 2.7.7.41): EFA46_RS02575 (WP_123075044.1, 182 aa)
- Cls, Phosphatidylserine/phosphatidylglycerophosphate/cardiolipin synthase (COG1502; EC 2.7.8.8): EFA46_RS08250 (WP_123076794.1, 543 aa), EFA46_RS16330 (WP_123078963.1, 309 aa)
- Psd, Phosphatidylserine decarboxylase (COG0688; EC 4.1.1.65): EFA46_RS03535 (WP_123074706.1, 193 aa)
- PgsA, Phosphatidylglycerophosphate synthase (COG0558; EC 2.7.8.5): EFA46_RS08335 (WP_123076768.1, 201 aa)
- PgpB, Membrane-associated phospholipid phosphatase (COG0671; EC 3.1.3.27): EFA46_RS02835 (WP_123074949.1, 275 aa)
Not found in this genome: PlsB (COG2937), PlsC (COG0204), PgpA (COG1267)
